CRISPR-Cas system in Wielerella bovis 08LB461

Genome GCF_022354425.1 (Betaproteobacteria); 3 of 46 orthologous groups present.

- Cas1, CRISPR-Cas system-associated integrase Cas1 (COG1518): MIS33_RS10005 (WP_249446738.1, 304 aa)
- Csa3, CRISPR-associated protein Csa3, CARF domain (COG3415): MIS33_RS04965 (WP_249446451.1, 282 aa), MIS33_RS07175 (WP_249451410.1, 116 aa)
- Cas9, CRISPR-Cas system type-II protein Cas9 (COG3513): MIS33_RS10000 (WP_249446737.1, 1050 aa)
Not found in this genome: Cas3 (COG1203), Csm5 (COG1332), Cmr4 (COG1336), Csm3 (COG1337), Cas2 (COG1343), Cas10 (COG1353), Cmr1 (COG1367), Csm2 (COG1421), Cas4 (COG1468), Csx1 (COG1517), Csm4 (COG1567), Cas6 (COG1583), Cmr6 (COG1604), Cas5 (COG1688), Cmr3 (COG1769), Cas7 (COG1857), Cas3 (COG2254), Cmr5 (COG3337), Cas7 (COG3649), Csm6 (COG4006), Cas4 (COG4343), Cas6a (COG5551), Cas10d (COG5930), Cas12a (COG5931), Cas3f (COG5932), Cas5f (COG5933), Cas6e (COG5934), Cas6f (COG5935), Cas7f (COG5936), Cas8a4 (COG5937), Cas8b1 (COG5938), Cas8b2 (COG5939), Cas8b3 (COG5940), Cas8c (COG5941), Cas8e (COG5942), Cas8f (COG5943), Cas8g1 (COG5944), Csb1gr7 (COG5945), Csb5gr5 (COG5946), Csc1gr5 (COG5947), Csc2gr7 (COG5948), Cse2gr11 (COG5949), Csx10gr5 (COG5950)
